Organism: Oryza alta
Source: MapMan bin assignment (PLAZA 5.0)

Genes assigned to this bin (2):
- GWHGAZTO002018
- GWHGAZTO023585

MapMan bin: Amino acid metabolism > biosynthesis > aspartate family > aspartate-derived amino acids > lysine > LL-diaminopimelate aminotransferase
Identifier: 4.1.2.2.3.3
Parent bin: Amino acid metabolism > biosynthesis > aspartate family > aspartate-derived amino acids > lysine
